2-carboxy-1,4-naphthoquinol biosynthesis

Organism: Zea mays Ki3
Source: MaizeGDB_E2P2_Ki3 E2P2 pathway table (computationally predicted pathway/genome database)

Identifier: PWY-5837
Pathway class: 1,4-Dihydroxy-2-Naphthoate Biosynthesis
Linked pathways: 1,4-dihydroxy-2-naphthoate -> demethylmenaquinol-8 biosynthesis I
Evidence in the reference record: experimental

Summary (from the reference record of this pathway):
2-carboxy-1,4-naphthoquinol is a branch point metabolite leading to the biosynthesis of menaquinone (vitamin K2, in bacteria), phylloquinone (vitamin K1 in plants), and many plant pigments, including some two-ring naphthoquinones (such as lawsone and juglone) and the three-ring anthraquinones (such as alizarin and munjistin). These pigments are mostly found in Rubiaceae, where at least some of them are phytoalexins involved in plant defense. Many of these pigments were used as dyes since the early human history. The benzenoid ring (or A ring) of 1,4-dihydroxy-2-naphthoate is derived from chorismate, derived via the shikimate pathway. The quinone ring (or B ring) is formed by addition of 2-oxoglutarate.

Reactions in order:
1. chorismate => isochorismate (EC 5.4.4.2; ISOCHORSYN-RXN)
   enzyme: isochorismate synthase, encoded by Zm00029ab325680
2. H+ + isochorismate + 2-oxoglutarate => (1R,2S,5S,6S)-2-succinyl-5-enolpyruvyl-6-hydroxycyclohex-3-ene-1-carboxylate + CO2 (EC 2.2.1.9; 2.5.1.64-RXN)
   enzyme: 2-succinyl-5-enolpyruvyl-6-hydroxy-3-cyclohexene-1-carboxylic-acid synthase, encoded by Zm00029ab255180
3. (1R,2S,5S,6S)-2-succinyl-5-enolpyruvyl-6-hydroxycyclohex-3-ene-1-carboxylate => (1R,6R)-6-hydroxy-2-succinylcyclohexa-2,4-diene-1-carboxylate + pyruvate (EC 4.2.99.20; RXN-9310)
   enzyme: 2-succinyl-6-hydroxy-2,4-cyclohexadiene-1-carboxylate synthase, encoded by Zm00029ab150650, Zm00029ab255180
4. (1R,6R)-6-hydroxy-2-succinylcyclohexa-2,4-diene-1-carboxylate => 2-succinylbenzoate + H2O (EC 4.2.1.113; O-SUCCINYLBENZOATE-COA-SYN-RXN)
   enzyme: o-succinylbenzoate synthase, encoded by Zm00029ab255180
5. 2-succinylbenzoate + coenzyme A + ATP => 4-(2'-carboxyphenyl)-4-oxobutyryl-CoA + AMP + diphosphate (EC 6.2.1.26; O-SUCCINYLBENZOATE-COA-LIG-RXN)
   enzyme: o-succinylbenzoate--CoA ligase, encoded by Zm00029ab273410
6. H+ + 4-(2'-carboxyphenyl)-4-oxobutyryl-CoA => 1,4-dihydroxy-2-naphthoyl-CoA + H2O (EC 4.1.3.36; NAPHTHOATE-SYN-RXN)
   enzyme: 1,4-dihydroxy-2-naphthoyl-CoA synthase, encoded by Zm00029ab163230
7. 1,4-dihydroxy-2-naphthoyl-CoA + H2O => H+ + 1,4-dihydroxy-2-naphthoate + coenzyme A (EC 3.1.2.28; RXN-9311)
   enzyme: 1,4-dihydroxy-2-naphthoyl-CoA hydrolase, encoded by Zm00029ab034390, Zm00029ab224570, Zm00029ab255180, Zm00029ab321370, Zm00029ab436460, Zm00029ab436470

Genes (10): Zm00029ab325680, Zm00029ab255180, Zm00029ab150650, Zm00029ab273410, Zm00029ab163230, Zm00029ab034390, Zm00029ab224570, Zm00029ab321370, Zm00029ab436460, Zm00029ab436470
